Lipoic acid metabolism - Staphylococcus warneri
KEGG pathway swa00785
Organism: Staphylococcus warneri (Prokaryotes > Bacteria > Bacilli > Staphylococcus)
Genes are placed on KEGG's reference pathway by orthology. The organism may not use every step.
Class: Metabolism > Metabolism of cofactors and vitamins

## Pyruvate oxidation, pyruvate => acetyl-CoA (module M00307, complete in this genome)
Step 1: Pyruvate + Thiamin diphosphate => 2-(alpha-Hydroxyethyl)thiamine diphosphate. Pyruvate + Thiamin diphosphate <=> 2-(alpha-Hydroxyethyl)thiamine diphosphate + CO2 (R00014, EC 1.2.4.1). Catalysed by pyruvate dehydrogenase E1 component subunit alpha: A284_08365; pyruvate dehydrogenase E1 component subunit beta: A284_08360.
Step 2: 2-(alpha-Hydroxyethyl)thiamine diphosphate + Enzyme N6-(lipoyl)lysine <=> [Dihydrolipoyllysine-residue acetyltransferase] S-acetyldihydrolipoyllysine + Thiamin diphosphate (R03270, EC 1.2.4.1). Catalysed by pyruvate dehydrogenase E1 component subunit alpha: A284_08365; pyruvate dehydrogenase E1 component subunit beta: A284_08360.
Step 3: [Dihydrolipoyllysine-residue acetyltransferase] S-acetyldihydrolipoyllysine => Acetyl-CoA + Enzyme N6-(dihydrolipoyl)lysine. Acetyl-CoA + Enzyme N6-(dihydrolipoyl)lysine <=> CoA + [Dihydrolipoyllysine-residue acetyltransferase] S-acetyldihydrolipoyllysine (R02569, EC 2.3.1.12). Catalysed by pyruvate dehydrogenase E2 component (dihydrolipoyllysine-residue acetyltransferase): A284_02080, A284_08355.
  Alternative to steps 1-3: Pyruvate => Acetyl-CoA. Pyruvate + CoA + NAD+ <=> Acetyl-CoA + CO2 + NADH + H+ (R00209, EC 1.2.1.104). Catalysed by pyruvate dehydrogenase E1 component subunit alpha: A284_08365; pyruvate dehydrogenase E1 component subunit beta: A284_08360; dihydrolipoyl dehydrogenase: A284_02065, A284_06140, A284_08350; pyruvate dehydrogenase E2 component (dihydrolipoyllysine-residue acetyltransferase): A284_02080, A284_08355.
Step 4: Enzyme N6-(dihydrolipoyl)lysine <=> Enzyme N6-(lipoyl)lysine. Enzyme N6-(dihydrolipoyl)lysine + NAD+ <=> Enzyme N6-(lipoyl)lysine + NADH + H+ (R07618, EC 1.8.1.4). Catalysed by dihydrolipoyl dehydrogenase: A284_02065, A284_06140, A284_08350.

## Glycine cleavage system (module M00621, complete in this genome)
Step 1: Glycine + Lipoylprotein <=> [Protein]-S8-aminomethyldihydrolipoyllysine + CO2 (R03425, EC 1.4.4.2). Catalysed by glycine cleavage system P protein (glycine dehydrogenase) subunit 1: A284_06035; glycine cleavage system P protein (glycine dehydrogenase) subunit 2: A284_06040.
Step 2: [Protein]-S8-aminomethyldihydrolipoyllysine + Tetrahydrofolate <=> Dihydrolipoylprotein + 5,10-Methylenetetrahydrofolate + Ammonia (R04125, EC 2.1.2.10). Catalysed by glycine cleavage system T protein (aminomethyltransferase): gcvT (A284_06030).
Step 3: Dihydrolipoylprotein <=> Lipoylprotein. Dihydrolipoylprotein + NAD+ <=> Lipoylprotein + NADH + H+ (R03815, EC 1.8.1.4). Catalysed by dihydrolipoyl dehydrogenase: A284_02065, A284_06140, A284_08350.
Step 4: From the substrate of step 2: Glycine + Tetrahydrofolate => Ammonia + 5,10-Methylenetetrahydrofolate. Glycine + Tetrahydrofolate + NAD+ <=> 5,10-Methylenetetrahydrofolate + Ammonia + CO2 + NADH + H+ (R01221, EC 1.4.1.27). Catalysed by glycine cleavage system P protein (glycine dehydrogenase) subunit 1: A284_06035; glycine cleavage system P protein (glycine dehydrogenase) subunit 2: A284_06040; dihydrolipoyl dehydrogenase: A284_02065, A284_06140, A284_08350; glycine cleavage system T protein (aminomethyltransferase): gcvT; glycine cleavage system H protein: A284_09210.

## Lipoic acid biosynthesis, animals and bacteria, octanoyl-ACP => dihydrolipoyl-H => dihydrolipoyl-E2 (module M00883, complete in this genome)
Step 1: Octanoyl-[acp] => [Glycine cleavage system H]-N6-octanoyl-L-lysine. Octanoyl-[acp] + Glycine cleavage system H <=> [Glycine cleavage system H]-N6-octanoyl-L-lysine + Acyl-carrier protein (R12428, EC 2.3.1.181). Catalysed by lipoyl(octanoyl) transferase: A284_06050.
Step 2: [Glycine cleavage system H]-N6-octanoyl-L-lysine => Dihydrolipoylprotein. [Glycine cleavage system H]-N6-octanoyl-L-lysine + [Fe-S] cluster scaffold protein carrying a [4Fe-4S]2+ cluster + 2 S-Adenosyl-L-methionine + 2 Reduced [2Fe-2S] ferredoxin + 8 H+ <=> Dihydrolipoylprotein + [Fe-S] cluster scaffold protein + 2 Hydrogen sulfide + 4 Fe2+ + 2 L-Methionine + 2 5'-Deoxyadenosine + 2 Oxidized [2Fe-2S] ferredoxin (R12424, EC 2.8.1.8). Catalysed by lipoyl synthase: A284_09120.
Step 3: Dihydrolipoylprotein => Enzyme N6-(dihydrolipoyl)lysine. Dihydrolipoylprotein + Lipoyl-carrier protein E2 <=> Glycine cleavage system H + Enzyme N6-(dihydrolipoyl)lysine (R12432, EC 2.3.1.204). Catalysed by lipoyl-[GcvH]:protein N-lipoyltransferase: A284_10360.

## Further reactions
  [Lipoyl-carrier protein E2]-N6-octanoyl-L-lysine => Enzyme N6-(dihydrolipoyl)lysine. [Lipoyl-carrier protein E2]-N6-octanoyl-L-lysine + [Fe-S] cluster scaffold protein carrying a [4Fe-4S]2+ cluster + 2 S-Adenosyl-L-methionine + 2 Reduced [2Fe-2S] ferredoxin + 8 H+ <=> Enzyme N6-(dihydrolipoyl)lysine + [Fe-S] cluster scaffold protein + 2 Hydrogen sulfide + 4 Fe2+ + 2 L-Methionine + 2 5'-Deoxyadenosine + 2 Oxidized [2Fe-2S] ferredoxin (R12423, EC 2.8.1.8). Catalysed by lipoyl synthase: A284_09120.
  Links Enzyme N6-(dihydrolipoyl)lysine + 2-Methylpropanoyl-CoA and [Dihydrolipoyllysine-residue (2-methylpropanoyl)transferase] S-(2-methylpropanoyl)dihydrolipoyllysine. 2-Methylpropanoyl-CoA + Enzyme N6-(dihydrolipoyl)lysine <=> CoA + [Dihydrolipoyllysine-residue (2-methylpropanoyl)transferase] S-(2-methylpropanoyl)dihydrolipoyllysine (R02662, EC 2.3.1.168). Catalysed by 2-oxoisovalerate dehydrogenase E2 component (dihydrolipoyl transacylase): A284_06155.
  Links Enzyme N6-(dihydrolipoyl)lysine + (S)-2-Methylbutanoyl-CoA and [Dihydrolipoyllysine-residue (2-methylpropanoyl)transferase] S-(2-methylbutanoyl)dihydrolipoyllysine. (S)-2-Methylbutanoyl-CoA + Enzyme N6-(dihydrolipoyl)lysine <=> CoA + [Dihydrolipoyllysine-residue (2-methylpropanoyl)transferase] S-(2-methylbutanoyl)dihydrolipoyllysine (R03174, EC 2.3.1.168). Catalysed by 2-oxoisovalerate dehydrogenase E2 component (dihydrolipoyl transacylase): A284_06155.
  Links Enzyme N6-(dihydrolipoyl)lysine + 3-Methylbutanoyl-CoA and [Dihydrolipoyllysine-residue (2-methylpropanoyl)transferase] S-(3-methylbutanoyl)dihydrolipoyllysine. 3-Methylbutanoyl-CoA + Enzyme N6-(dihydrolipoyl)lysine <=> CoA + [Dihydrolipoyllysine-residue (2-methylpropanoyl)transferase] S-(3-methylbutanoyl)dihydrolipoyllysine (R04097, EC 2.3.1.168). Catalysed by 2-oxoisovalerate dehydrogenase E2 component (dihydrolipoyl transacylase): A284_06155.
  2-Oxoglutarate + Thiamin diphosphate => 3-Carboxy-1-hydroxypropyl-ThPP. 2-Oxoglutarate + Thiamin diphosphate <=> 3-Carboxy-1-hydroxypropyl-ThPP + CO2 (R00621, EC 1.2.4.2). Catalysed by 2-oxoglutarate dehydrogenase E1 component: sucA (A284_06570).
  3-Carboxy-1-hydroxypropyl-ThPP + Enzyme N6-(lipoyl)lysine <=> [Dihydrolipoyllysine-residue succinyltransferase] S-succinyldihydrolipoyllysine + Thiamin diphosphate (R03316, EC 1.2.4.2). Catalysed by 2-oxoglutarate dehydrogenase E1 component: sucA.
  Links Thiamin diphosphate + 3-Methyl-2-oxobutanoic acid and 2-Methyl-1-hydroxypropyl-ThPP. 3-Methyl-2-oxobutanoic acid + Thiamin diphosphate <=> 2-Methyl-1-hydroxypropyl-ThPP + CO2 (R07599, EC 1.2.4.4). Catalysed by 2-oxoisovalerate dehydrogenase E1 component subunit alpha: A284_06145; 2-oxoisovalerate dehydrogenase E1 component subunit beta: A284_06150.
  Links 2-Methyl-1-hydroxypropyl-ThPP + Enzyme N6-(lipoyl)lysine and Thiamin diphosphate + [Dihydrolipoyllysine-residue (2-methylpropanoyl)transferase] S-(2-methylpropanoyl)dihydrolipoyllysine. 2-Methyl-1-hydroxypropyl-ThPP + Enzyme N6-(lipoyl)lysine <=> [Dihydrolipoyllysine-residue (2-methylpropanoyl)transferase] S-(2-methylpropanoyl)dihydrolipoyllysine + Thiamin diphosphate (R07600, EC 1.2.4.4). Catalysed by 2-oxoisovalerate dehydrogenase E1 component subunit alpha: A284_06145; 2-oxoisovalerate dehydrogenase E1 component subunit beta: A284_06150.
  Links Thiamin diphosphate + 4-Methyl-2-oxopentanoate and 3-Methyl-1-hydroxybutyl-ThPP. 4-Methyl-2-oxopentanoate + Thiamin diphosphate <=> 3-Methyl-1-hydroxybutyl-ThPP + CO2 (R07601, EC 1.2.4.4). Catalysed by 2-oxoisovalerate dehydrogenase E1 component subunit alpha: A284_06145; 2-oxoisovalerate dehydrogenase E1 component subunit beta: A284_06150.
  Links 3-Methyl-1-hydroxybutyl-ThPP + Enzyme N6-(lipoyl)lysine and Thiamin diphosphate + [Dihydrolipoyllysine-residue (2-methylpropanoyl)transferase] S-(3-methylbutanoyl)dihydrolipoyllysine. 3-Methyl-1-hydroxybutyl-ThPP + Enzyme N6-(lipoyl)lysine <=> [Dihydrolipoyllysine-residue (2-methylpropanoyl)transferase] S-(3-methylbutanoyl)dihydrolipoyllysine + Thiamin diphosphate (R07602, EC 1.2.4.4). Catalysed by 2-oxoisovalerate dehydrogenase E1 component subunit alpha: A284_06145; 2-oxoisovalerate dehydrogenase E1 component subunit beta: A284_06150.
  Links Thiamin diphosphate + (S)-3-Methyl-2-oxopentanoic acid and 2-Methyl-1-hydroxybutyl-ThPP. (S)-3-Methyl-2-oxopentanoic acid + Thiamin diphosphate <=> 2-Methyl-1-hydroxybutyl-ThPP + CO2 (R07603, EC 1.2.4.4). Catalysed by 2-oxoisovalerate dehydrogenase E1 component subunit alpha: A284_06145; 2-oxoisovalerate dehydrogenase E1 component subunit beta: A284_06150.
  Links 2-Methyl-1-hydroxybutyl-ThPP + Enzyme N6-(lipoyl)lysine and Thiamin diphosphate + [Dihydrolipoyllysine-residue (2-methylpropanoyl)transferase] S-(2-methylbutanoyl)dihydrolipoyllysine. 2-Methyl-1-hydroxybutyl-ThPP + Enzyme N6-(lipoyl)lysine <=> [Dihydrolipoyllysine-residue (2-methylpropanoyl)transferase] S-(2-methylbutanoyl)dihydrolipoyllysine + Thiamin diphosphate (R07604, EC 1.2.4.4). Catalysed by 2-oxoisovalerate dehydrogenase E1 component subunit alpha: A284_06145; 2-oxoisovalerate dehydrogenase E1 component subunit beta: A284_06150.
  [Dihydrolipoyllysine-residue succinyltransferase] S-glutaryldihydrolipoyllysine => Enzyme N6-(dihydrolipoyl)lysine + Glutaryl-CoA. Glutaryl-CoA + Enzyme N6-(dihydrolipoyl)lysine <=> CoA + [Dihydrolipoyllysine-residue succinyltransferase] S-glutaryldihydrolipoyllysine (R02571, EC 2.3.1.61). Catalysed by 2-oxoglutarate dehydrogenase E2 component (dihydrolipoamide succinyltransferase): A284_06575.
  [Dihydrolipoyllysine-residue succinyltransferase] S-succinyldihydrolipoyllysine => Succinyl-CoA + Enzyme N6-(dihydrolipoyl)lysine. Succinyl-CoA + Enzyme N6-(dihydrolipoyl)lysine <=> CoA + [Dihydrolipoyllysine-residue succinyltransferase] S-succinyldihydrolipoyllysine (R02570, EC 2.3.1.61). Catalysed by 2-oxoglutarate dehydrogenase E2 component (dihydrolipoamide succinyltransferase): A284_06575.
  (R)-Lipoate => Lipoyl-AMP. ATP + (R)-Lipoate <=> Diphosphate + Lipoyl-AMP (R07770, EC 6.3.1.20). Catalysed by lipoate---protein ligase: A284_08640.
  Octanoic acid => [Lipoyl-carrier protein E2]-N6-octanoyl-L-lysine. ATP + Octanoic acid + Lipoyl-carrier protein E2 <=> [Lipoyl-carrier protein E2]-N6-octanoyl-L-lysine + AMP + Diphosphate (R12429, EC 6.3.1.20). Catalysed by lipoate---protein ligase: A284_08640.
  (R)-Lipoate => Lipoylprotein. ATP + (R)-Lipoate + Glycine cleavage system H <=> Lipoylprotein + AMP + Diphosphate (R12433, EC 6.3.1.20). Catalysed by lipoate---protein ligase: A284_08640.
  Dihydrolipoate => Dihydrolipoyl-AMP. ATP + Dihydrolipoate <=> Dihydrolipoyl-AMP + Diphosphate (R12434). Catalysed by lipoate---protein ligase: A284_08640.
  (R)-Lipoate => Enzyme N6-(lipoyl)lysine. ATP + (R)-Lipoate + Lipoyl-carrier protein E2 <=> Enzyme N6-(lipoyl)lysine + AMP + Diphosphate (R12449, EC 6.3.1.20). Catalysed by lipoate---protein ligase: A284_08640.

## Modules complete in this genome
  Glycine cleavage system (M00621)
  Pyruvate oxidation, pyruvate => acetyl-CoA (M00307)
  Lipoic acid biosynthesis, animals and bacteria, octanoyl-ACP => dihydrolipoyl-H => dihydrolipoyl-E2 (M00883)
